Organism: Thermoproteus uzoniensis 768-20. Proteins placed by automatic annotation (unreviewed entries).

Sub-pathway: 5-aminolevulinate from L-glutamyl-tRNA(Glu)
Step 1 of 2: glutamyl-tRNA reductase (EC 1.2.1.70). Genes: hemA (TUZN_1978, F2L4T2)
  (S)-4-amino-5-oxopentanoate + tRNA(Glu) + NADP(+) = L-glutamyl-tRNA(Glu) + NADPH + H(+) [RHEA:12344]
Step 2 of 2: glutamate-1-semialdehyde 2,1-aminomutase (EC 5.4.3.8). Genes: hemL (TUZN_1979, F2L4T3)
  (S)-4-amino-5-oxopentanoate = 5-aminolevulinate [RHEA:14265]

Sub-pathway: coproporphyrinogen-III from 5-aminolevulinate
Step 1 of 4: porphobilinogen synthase (EC 4.2.1.24). Genes: TUZN_1983 (F2L4T7)
  2 5-aminolevulinate = porphobilinogen + 2 H2O + H(+) [RHEA:24064]
Step 2 of 4: hydroxymethylbilane synthase (EC 2.5.1.61). Genes: hemC (TUZN_1977, F2L4T1)
  4 porphobilinogen + H2O = hydroxymethylbilane + 4 NH4(+) [RHEA:13185]

Pathway: protoporphyrin-IX biosynthesis (porphyrin-containing compound metabolism) in Thermoproteus uzoniensis 768-20.
